Pathway: Lysine biosynthesis - Devosia rhizoryzae
KEGG pathway drh00300
Organism: Devosia rhizoryzae (Prokaryotes > Bacteria > Alphaproteobacteria > Devosia)
The steps and any description are KEGG's general ones. This genome's genes are matched to them by orthology.
Class: Metabolism > Amino acid metabolism

Lysine biosynthesis, succinyl-DAP pathway, aspartate => lysine (module M00016, complete in this genome)
1. L-Aspartate => 4-Phospho-L-aspartate. ATP + L-Aspartate <=> ADP + 4-Phospho-L-aspartate (R00480, EC 2.7.2.4). Catalysed by aspartate kinase: JI748_17250.
2. 4-Phospho-L-aspartate => L-Aspartate 4-semialdehyde. L-Aspartate 4-semialdehyde + Orthophosphate + NADP+ <=> 4-Phospho-L-aspartate + NADPH + H+ (R02291, EC 1.2.1.11). Catalysed by aspartate-semialdehyde dehydrogenase: JI748_16040.
3. L-Aspartate 4-semialdehyde => (2S,4S)-4-Hydroxy-2,3,4,5-tetrahydrodipicolinate. L-Aspartate 4-semialdehyde + Pyruvate <=> (2S,4S)-4-Hydroxy-2,3,4,5-tetrahydrodipicolinate + H2O (R10147, EC 4.3.3.7). Catalysed by 4-hydroxy-tetrahydrodipicolinate synthase: JI748_08175, JI748_11000, JI748_12050.
4. (2S,4S)-4-Hydroxy-2,3,4,5-tetrahydrodipicolinate => 2,3,4,5-Tetrahydrodipicolinate. 2,3,4,5-Tetrahydrodipicolinate + NAD+ + H2O <=> (2S,4S)-4-Hydroxy-2,3,4,5-tetrahydrodipicolinate + NADH + H+ (R04198, EC 1.17.1.8). Catalysed by 4-hydroxy-tetrahydrodipicolinate reductase: JI748_15355. Alternatively: 2,3,4,5-Tetrahydrodipicolinate + NADP+ + H2O <=> (2S,4S)-4-Hydroxy-2,3,4,5-tetrahydrodipicolinate + NADPH + H+ (R04199, EC 1.17.1.8). Catalysed by 4-hydroxy-tetrahydrodipicolinate reductase: JI748_15355.
5. 2,3,4,5-Tetrahydrodipicolinate => N-Succinyl-2-L-amino-6-oxoheptanedioate. Succinyl-CoA + 2,3,4,5-Tetrahydrodipicolinate + H2O <=> CoA + N-Succinyl-2-L-amino-6-oxoheptanedioate (R04365, EC 2.3.1.117). Catalysed by 2,3,4,5-tetrahydropyridine-2,6-dicarboxylate N-succinyltransferase: dapD (JI748_12370).
6. N-Succinyl-2-L-amino-6-oxoheptanedioate <=> N-Succinyl-LL-2,6-diaminoheptanedioate. N-Succinyl-LL-2,6-diaminoheptanedioate + 2-Oxoglutarate <=> N-Succinyl-2-L-amino-6-oxoheptanedioate + L-Glutamate (R04475, EC 2.6.1.17). Catalysed by acetylornithine/N-succinyldiaminopimelate aminotransferase: JI748_13025.
7. N-Succinyl-LL-2,6-diaminoheptanedioate => LL-2,6-Diaminoheptanedioate. N-Succinyl-LL-2,6-diaminoheptanedioate + H2O <=> Succinate + LL-2,6-Diaminoheptanedioate (R02734, EC 3.5.1.18). Catalysed by succinyl-diaminopimelate desuccinylase: dapE (JI748_12365).
8. LL-2,6-Diaminoheptanedioate <=> meso-2,6-Diaminoheptanedioate (R02735, EC 5.1.1.7). Catalysed by diaminopimelate epimerase: JI748_15845.
9. meso-2,6-Diaminoheptanedioate => L-Lysine. meso-2,6-Diaminoheptanedioate <=> L-Lysine + CO2 (R00451, EC 4.1.1.20). Catalysed by diaminopimelate decarboxylase: lysA (JI748_16925).

Further reactions
- meso-2,6-Diaminoheptanedioate => UDP-N-acetylmuramoyl-L-alanyl-gamma-D-glutamyl-meso-2,6-diaminopimelate. ATP + UDP-N-acetylmuramoyl-L-alanyl-D-glutamate + meso-2,6-Diaminoheptanedioate <=> ADP + Orthophosphate + UDP-N-acetylmuramoyl-L-alanyl-gamma-D-glutamyl-meso-2,6-diaminopimelate (R02788, EC 6.3.2.13). Catalysed by UDP-N-acetylmuramoyl-L-alanyl-D-glutamate--2,6-diaminopimelate ligase: JI748_03960.
- UDP-N-acetylmuramoyl-L-alanyl-gamma-D-glutamyl-meso-2,6-diaminopimelate => UDP-N-acetylmuramoyl-L-alanyl-D-glutamyl-6-carboxy-L-lysyl-D-alanyl-D-alanine. ATP + UDP-N-acetylmuramoyl-L-alanyl-gamma-D-glutamyl-meso-2,6-diaminopimelate + D-Alanyl-D-alanine <=> ADP + Orthophosphate + UDP-N-acetylmuramoyl-L-alanyl-D-glutamyl-6-carboxy-L-lysyl-D-alanyl-D-alanine (R04617, EC 6.3.2.10). Catalysed by UDP-N-acetylmuramoyl-tripeptide--D-alanyl-D-alanine ligase: murF (JI748_03965).
- L-Homoserine <=> L-Aspartate 4-semialdehyde. L-Homoserine + NAD+ <=> L-Aspartate 4-semialdehyde + NADH + H+ (R01773, EC 1.1.1.3). Catalysed by homoserine dehydrogenase: JI748_07805.
- L-Homoserine <=> L-Aspartate 4-semialdehyde. L-Homoserine + NADP+ <=> L-Aspartate 4-semialdehyde + NADPH + H+ (R01775, EC 1.1.1.3). Catalysed by homoserine dehydrogenase: JI748_07805.

Modules complete in this genome
- Lysine biosynthesis, succinyl-DAP pathway, aspartate => lysine (M00016)
